Coenzyme F0 biosynthesis in Micromonospora polyrhachis

Class: Cofactor biosynthesis. Proteins placed by automatic annotation (unreviewed entries).

Member: 5-amino-6-(D-ribitylamino)uracil--L-tyrosine 4-hydroxyphenyl transferase (EC 2.5.1.147); 7,8-didemethyl-8-hydroxy-5-deazariboflavin synthase (EC 4.3.1.32). Genes: FHR38_001715 (A0A7W7SNC9)
  5-amino-6-(D-ribitylamino)uracil + L-tyrosine + S-adenosyl-L-methionine = 5-amino-5-(4-hydroxybenzyl)-6-(D-ribitylimino)-5,6-dihydrouracil + 2-iminoacetate + 5'-deoxyadenosine + L-methionine + H(+) [RHEA:55200]
  5-amino-5-(4-hydroxybenzyl)-6-(D-ribitylimino)-5,6-dihydrouracil + S-adenosyl-L-methionine = 7,8-didemethyl-8-hydroxy-5-deazariboflavin + 5'-deoxyadenosine + L-methionine + NH4(+) + H(+) [RHEA:55204]
